L-phenylalanine degradation in Variovorax guangxiensis

Class: Amino-acid degradation. Proteins placed by automatic annotation (unreviewed entries).

Sub-pathway: acetoacetate and fumarate from L-phenylalanine
Step 1 of 6: phenylalanine 4-monooxygenase (EC 1.14.16.1). Genes: EAH82_14010 (A0A502DR73), GGD71_004651 (A0A840FUM5)
  (6R)-L-erythro-5,6,7,8-tetrahydrobiopterin + L-phenylalanine + O2 = (4aS,6R)-4a-hydroxy-L-erythro-5,6,7,8-tetrahydrobiopterin + L-tyrosine [RHEA:20273]

Not placed at a step:
Other members. Genes: fahA (EAH82_09420, A0A502DX57), GGD71_004041 (A0A840FUY2), GGD71_003091 (A0A840FYT5)
